Ergosterol biosynthesis in Diplocarpon coronariae

Class: Steroid metabolism. Proteins placed by automatic annotation (unreviewed entries).

Other members. Genes: B2J93_9454 (A0A218YXM4)
